Pathway: Starch and sucrose metabolism - Zhongshania aliphaticivorans
KEGG pathway zal00500
Organism: Zhongshania aliphaticivorans (Prokaryotes > Bacteria > other Gammaproteobacteria > Zhongshania)
Genes are placed on KEGG's reference pathway by orthology. The organism may not use every step.
Only part of this genome's gene assignments is listed here.
Class: Metabolism > Carbohydrate metabolism

[Reactions]
D-Glucose 1-phosphate => UDP-glucose. UTP + D-Glucose 1-phosphate <=> Diphosphate + UDP-glucose (R00289, EC 2.7.7.9). Catalysed by UTP--glucose-1-phosphate uridylyltransferase: AZF00_02310.
D-Glucose 1-phosphate <=> D-Glucose 6-phosphate (R08639, EC 5.4.2.2). Catalysed by phosphomannomutase / phosphoglucomutase: AZF00_17705.
D-Glucose 6-phosphate <=> D-Fructose 6-phosphate (R00771, EC 5.3.1.9). Catalysed by glucose-6-phosphate isomerase: AZF00_02320, AZF00_13055.
D-Fructose => D-Fructose 6-phosphate. ATP + D-Fructose <=> ADP + D-Fructose 6-phosphate (R00760, EC 2.7.1.4). Catalysed by fructokinase: AZF00_13060, AZF00_14455.
Sucrose <=> D-Fructose + D-Glucose 1-phosphate. Sucrose + Orthophosphate <=> D-Fructose + D-Glucose 1-phosphate (R00803, EC 2.4.1.7). Catalysed by sucrose phosphorylase: AZF00_01875.
